Organism: Brassica rapa
Source: MapMan bin assignment (PLAZA 5.0)

Gamma-glutamyl:cysteine ligase (3):
BraA01t01385Z, BraA03t14471Z, BraA03t14470Z

Synthetase (2):
BraA09t36163Z, BraA06t26680Z

MapMan bin: Redox homeostasis > glutathione-based redox regulation > glutathione biosynthesis
Identifier: 10.3.1
Parent bin: Redox homeostasis > glutathione-based redox regulation
Child terms with annotated genes: Redox homeostasis > glutathione-based redox regulation > glutathione biosynthesis > gamma-glutamyl:cysteine ligase (3); Redox homeostasis > glutathione-based redox regulation > glutathione biosynthesis > glutathione synthetase (GS) (2)
